Fatty acid biosynthesis in Comamonas thiooxydans

Class: Lipid metabolism. Proteins placed by automatic annotation (unreviewed entries).

Member: enoyl-[acyl-carrier-protein] reductase (NADH) (EC 1.3.1.9). Genes: P608_07270 (A0A096D8T7)
  a 2,3-saturated acyl-[ACP] + NAD(+) = a (2E)-enoyl-[ACP] + NADH + H(+) [RHEA:10240]
Member: beta-ketoacyl-[acyl-carrier-protein] synthase III (EC 2.3.1.180). Genes: fabH (P608_00800, A0A0K6HI68)
  malonyl-[ACP] + acetyl-CoA + H(+) = 3-oxobutanoyl-[ACP] + CO2 + CoA [RHEA:12080]
Member: 3-hydroxyacyl-[acyl-carrier-protein] dehydratase (EC 4.2.1.59). Genes: P608_13020 (A0A096E5U7)
  a (3R)-hydroxyacyl-[ACP] = a (2E)-enoyl-[ACP] + H2O [RHEA:13097]
Member: 3-oxoacyl-[acyl-carrier-protein] reductase (EC 1.1.1.100). Genes: P608_00810 (A0A0K6HIU6)
  a (3R)-hydroxyacyl-[ACP] + NADP(+) = a 3-oxoacyl-[ACP] + NADPH + H(+) [RHEA:17397]
Member: beta-ketoacyl-[acyl-carrier-protein] synthase I (EC 2.3.1.41); beta-ketoacyl-[acyl-carrier-protein] synthase II (EC 2.3.1.179). Genes: P608_00820 (A0A096D5W2)
  a fatty acyl-[ACP] + malonyl-[ACP] + H(+) = a 3-oxoacyl-[ACP] + holo-[ACP] + CO2 [RHEA:22836]
  (9Z)-hexadecenoyl-[ACP] + malonyl-[ACP] + H(+) = 3-oxo-(11Z)-octadecenoyl-[ACP] + holo-[ACP] + CO2 [RHEA:55040]
Other members. Genes: P608_12290 (A0A096F350), acpP (P608_00815, A0A096G9P9)
